Organism: Spiribacter aquaticus. Proteins placed by automatic annotation (unreviewed entries).

Other members. Genes: acpP (FPL11_03490, A0A557RJ46)

Pathway: KDO(2)-lipid A biosynthesis (glycolipid biosynthesis) in Spiribacter aquaticus.
